Organism: Desulfitobacterium hafniense DCB-2. Proteins placed by automatic annotation (unreviewed entries).

Sub-pathway: N(2)-acetyl-L-ornithine from L-glutamate
Step 1 of 4: amino-acid N-acetyltransferase (EC 2.3.1.1); glutamate N-acetyltransferase (EC 2.3.1.35). Genes: argJ (Dhaf_0770, B8FWU8)
  L-glutamate + acetyl-CoA = N-acetyl-L-glutamate + CoA + H(+) [RHEA:24292]
  N(2)-acetyl-L-ornithine + L-glutamate = N-acetyl-L-glutamate + L-ornithine [RHEA:15349]
Step 3 of 4: N-acetyl-gamma-glutamyl-phosphate reductase (EC 1.2.1.38). Genes: argC (Dhaf_0769, B8FW47)
  N-acetyl-L-glutamate 5-semialdehyde + phosphate + NADP(+) = N-acetyl-L-glutamyl 5-phosphate + NADPH + H(+) [RHEA:21588]
Step 4 of 4: acetylornithine transaminase (EC 2.6.1.11). Genes: argD (Dhaf_0772, B8FWV0)
  N(2)-acetyl-L-ornithine + 2-oxoglutarate = N-acetyl-L-glutamate 5-semialdehyde + L-glutamate [RHEA:18049]

Sub-pathway: carbamoyl phosphate from bicarbonate
Step 1 of 1: carbamoyl-phosphate synthase (glutamine-hydrolyzing) (EC 6.3.5.5). Genes: carA (Dhaf_4017, B8FT11), carA (Dhaf_3203, B8G1H0)
  hydrogencarbonate + L-glutamine + 2 ATP + H2O = carbamoyl phosphate + L-glutamate + 2 ADP + phosphate + 2 H(+) [RHEA:18633]
  L-glutamine + H2O = L-glutamate + NH4(+) [RHEA:15889]
Step 1 of 1: carbamoyl-phosphate synthase (glutamine-hydrolyzing) (EC 6.3.5.5); carbamoyl-phosphate synthase (ammonia) (EC 6.3.4.16). Genes: carB (Dhaf_4016, B8FT10), carB (Dhaf_3202, B8G1G9)
  hydrogencarbonate + L-glutamine + 2 ATP + H2O = carbamoyl phosphate + L-glutamate + 2 ADP + phosphate + 2 H(+) [RHEA:18633]
  hydrogencarbonate + NH4(+) + 2 ATP = carbamoyl phosphate + 2 ADP + phosphate + 2 H(+) [RHEA:18029]

Pathway: L-arginine biosynthesis (amino-acid biosynthesis) in Desulfitobacterium hafniense DCB-2.
